Glycolate biosynthesis in Neptunomonas qingdaonensis

Class: Organic acid metabolism. Proteins placed by automatic annotation (unreviewed entries).

Sub-pathway: glycolate from 2-phosphoglycolate
Step 1 of 1: phosphoglycolate phosphatase (EC 3.1.3.18). Genes: SAMN05216175_102114 (A0A1I2N1D6)
  2-phosphoglycolate + H2O = glycolate + phosphate [RHEA:14369]
